# Cytoskeleton organisation > plastid movement > actin filament reorganisation factor (JAC1)

Organism: Setaria italica
Source: MapMan bin assignment (PLAZA 5.0)

Genes assigned to this bin (1):
- Seita.9G504100

Identifier: 20.5.6
Parent bin: Cytoskeleton organisation > plastid movement
